A KEGG organism pathway
Organism: Fulvivirga maritima (Prokaryotes > Bacteria > Bacteroidota > Fulvivirga)
Derived from the reference map by orthology, which does not show that the pathway is active here.

Reaction sequence 1 (genes listed for only part of it):
1. Acetyl-CoA + Oxaloacetate <=> Citrate. Citrate + CoA <=> Acetyl-CoA + H2O + Oxaloacetate (R00351, EC 2.3.3.1). Catalysed by citrate synthase: LVD15_16750.
2. Citrate <=> cis-Aconitate. Citrate <=> cis-Aconitate + H2O (R01325, EC 4.2.1.3). Catalysed by aconitate hydratase: LVD15_25305.
3. cis-Aconitate <=> Isocitrate. Isocitrate <=> cis-Aconitate + H2O (R01900, EC 4.2.1.3). Catalysed by aconitate hydratase: LVD15_25305.
4. Isocitrate => Glyoxylate. Reaction R00479. No gene is listed for this step.
5. Acetyl-CoA + Glyoxylate => (S)-Malate. Reaction R00472 or R00473 then R10612. No gene is listed for this step.
6. (S)-Malate <=> Oxaloacetate. (S)-Malate + NAD+ <=> Oxaloacetate + NADH + H+ (R00342, EC 1.1.1.37). Catalysed by malate dehydrogenase: mdh (LVD15_03100).

Reaction sequence 2:
1. Propanoyl-CoA => (S)-Methylmalonyl-CoA. ATP + Propanoyl-CoA + HCO3- <=> ADP + Orthophosphate + (S)-Methylmalonyl-CoA (R01859, EC 6.4.1.3). Catalysed by propionyl-CoA carboxylase beta subunit: LVD15_12695.
2. (S)-Methylmalonyl-CoA => (R)-Methylmalonyl-CoA. (R)-Methylmalonyl-CoA <=> (S)-Methylmalonyl-CoA (R02765, EC 5.1.99.1). Catalysed by methylmalonyl-CoA/ethylmalonyl-CoA epimerase: mce (LVD15_01340).
3. (R)-Methylmalonyl-CoA <=> Succinyl-CoA (R00833, EC 5.4.99.2). Catalysed by methylmalonyl-CoA mutase: scpA (LVD15_13325), LVD15_13330.

Further reactions:
Acetyl-CoA => Acetoacetyl-CoA. 2 Acetyl-CoA <=> CoA + Acetoacetyl-CoA (R00238, EC 2.3.1.9). Catalysed by acetyl-CoA C-acetyltransferase: LVD15_26510.
(2S)-Ethylmalonyl-CoA <=> (2R)-Ethylmalonyl-CoA (R09979, EC 5.1.99.1). Catalysed by methylmalonyl-CoA/ethylmalonyl-CoA epimerase: mce.
Hydrogen peroxide => Oxygen. 2 Hydrogen peroxide <=> Oxygen + 2 H2O (R00009, EC 1.11.1.6). Catalysed by catalase: LVD15_01825, LVD15_24885.
Hydroxypyruvate => D-Glycerate. D-Glycerate + NAD+ <=> Hydroxypyruvate + NADH + H+ (R01388, EC 1.1.1.26, 1.1.1.29). Catalysed by glyoxylate reductase: LVD15_21095; glycerate dehydrogenase: LVD15_07530.
Glycine => Ammonia. Glycine + Tetrahydrofolate + NAD+ <=> 5,10-Methylenetetrahydrofolate + Ammonia + CO2 + NADH + H+ (R01221, EC 1.4.1.27). Catalysed by glycine cleavage system P protein (glycine dehydrogenase): gcvP (LVD15_09445); dihydrolipoyl dehydrogenase: lpdA (LVD15_06050), lpdA (LVD15_09050), LVD15_25775; glycine cleavage system T protein (aminomethyltransferase): gcvT (LVD15_12850); glycine cleavage system H protein: gcvH (LVD15_04810).
Glycolate <=> Glyoxylate. Glycolate + NAD+ <=> Glyoxylate + NADH + H+ (R00717, EC 1.1.1.26, 1.1.1.29). Catalysed by glyoxylate reductase: LVD15_21095; glycerate dehydrogenase: LVD15_07530.
L-Glutamate => L-Glutamine. ATP + L-Glutamate + Ammonia <=> ADP + Orthophosphate + L-Glutamine (R00253, EC 6.3.1.2). Catalysed by glutamine synthetase: LVD15_00970, LVD15_12560.
Acetate => Acetyl-CoA. ATP + Acetate + CoA <=> AMP + Diphosphate + Acetyl-CoA (R00235, EC 6.2.1.1). Catalysed by acetyl-CoA synthetase: acs (LVD15_06320).
4-Hydroxy-2-oxoglutarate <=> Pyruvate + Glyoxylate (R00470, EC 4.1.3.42). Catalysed by 2-dehydro-3-deoxyphosphogluconate aldolase / (4S)-4-hydroxy-2-oxoglutarate aldolase: LVD15_01705.
N-Formylderivatives => Formate. N-Formyl-L-glutamate + H2O <=> Formate + L-Glutamate (R00525, EC 3.5.1.68). Catalysed by N-formylglutamate deformylase: LVD15_08300.

Compounds on the reference map, across all species:
Oxygen; CO2; Ammonia; Pyruvate; Acetyl-CoA; L-Glutamate; 2-Oxoglutarate; Hydrogen peroxide; Acetate; Oxaloacetate; Glycine; Succinate; Glyoxylate; Formate; L-Glutamine; L-Serine; Succinyl-CoA; Propanoyl-CoA; Glycerone phosphate; Butanoyl-CoA; (S)-Malate; Citrate; Glycolate; Hydroxypyruvate; 3-Phospho-D-glycerate; Oxalate; D-Glycerate; Glycolaldehyde; Isocitrate; Oxalyl-CoA; Acetoacetyl-CoA; cis-Aconitate; meso-Tartaric acid; 2-Phospho-D-glycerate; (S)-Methylmalonyl-CoA; Formyl-CoA; Crotonoyl-CoA; Pentanoyl-CoA; (R,R)-Tartaric acid; Dihydroxyfumarate; 2-Phosphoglycolate; 4-Hydroxy-2-oxoglutarate; 2-Hydroxy-3-oxopropanoate; D-Ribulose 1,5-bisphosphate; (R)-Methylmalonyl-CoA; Ethylene glycol; Mesaconate; 3-Ethylmalate; 3-Oxalomalate; 3-Propylmalate; Formyl phosphate; 2-Hydroxy-3-oxoadipate; 2-Hydroxy-3-oxosuccinate; trans-2,3-Epoxysuccinate; (R)-3-Hydroxybutanoyl-CoA; L-threo-3-Methylaspartate; L-Malyl-CoA; L-erythro-3-Methylmalyl-CoA; 2-Methylfumaryl-CoA; N-Formylderivatives; (2S)-Ethylmalonyl-CoA; (2S)-Methylsuccinyl-CoA; (2R)-Ethylmalonyl-CoA; D-Ribulose 1-phosphate

Name of this pathway: Glyoxylate and dicarboxylate metabolism - Fulvivirga maritima
KEGG pathway fmm00630
Class: Metabolism > Carbohydrate metabolism

Modules complete in this genome:
Glycine cleavage system (M00621)

Related pathways:
Glycolysis / Gluconeogenesis; Citrate cycle (TCA cycle); Pentose phosphate pathway; Ascorbate and aldarate metabolism; Fatty acid degradation; Purine metabolism; Alanine, aspartate and glutamate metabolism; Glycine, serine and threonine metabolism; Pyruvate metabolism; Carbon fixation by Calvin cycle; Vitamin B6 metabolism; Nitrogen metabolism
